A KEGG organism pathway
Organism: Odobenus rosmarus divergens (Pacific walrus) (Eukaryotes > Animals > Mammals > Carnivora)
Projected from a reference pathway through KEGG orthologs, so not all of it need apply to this organism.

## Genes
* EIF2S1 (101363609): eukaryotic translation initiation factor 2 subunit 1 [K03237]
* EIF2S2 (101368572): translation initiation factor 2 subunit 2 [K03238]
* EIF2B1 (101382103): translation initiation factor eIF-2B subunit alpha isoform X2 [K03239]
* EIF2B5 (101381091): translation initiation factor eIF-2B subunit epsilon isoform X1 [K03240]
* EIF2B3 (101383575): translation initiation factor eIF-2B subunit gamma isoform X1 [K03241]
* 101374766: eukaryotic translation initiation factor 2 subunit 3-like isoform X1 [K03242]
* EIF2B4 (101380056): translation initiation factor eIF-2B subunit delta isoform X2 [K03680]
* EIF2B2 (101369416): translation initiation factor eIF-2B subunit beta [K03754]
* HSPA9 (101364574): stress-70 protein, mitochondrial [K04043]
* 101372369: 60 kDa heat shock protein, mitochondrial-like [K04077; EC 5.6.1.7]
* HSPD1 (101374355): 60 kDa heat shock protein, mitochondrial isoform X1 [K04077; EC 5.6.1.7]
* HSP90AA1 (101363592): LOW QUALITY PROTEIN: heat shock protein HSP 90-alpha [K04079]
* HSP90AB1 (101365532): heat shock protein HSP 90-beta isoform X1 [K04079]
* 101381301: LOW QUALITY PROTEIN: heat shock protein HSP 90-alpha-like [K04079]
* ATF4 (101368122): cyclic AMP-dependent transcription factor ATF-4 [K04374]
* DDIT3 (101380889): DNA damage-inducible transcript 3 protein [K04452]
* PPP1CB (101372346): serine/threonine-protein phosphatase PP1-beta catalytic subunit isoform X1 [K06269; EC 3.1.3.16]
* PPP1CA (101382867): serine/threonine-protein phosphatase PP1-alpha catalytic subunit isoform X1 [K06269; EC 3.1.3.16]
* PPP1CC (101386053): serine/threonine-protein phosphatase PP1-gamma catalytic subunit isoform X1 [K06269; EC 3.1.3.16]
* MTOR (101363844): LOW QUALITY PROTEIN: serine/threonine-protein kinase mTOR [K07203; EC 2.7.11.1]
* RPTOR (101384799): regulatory-associated protein of mTOR isoform X1 [K07204]
* CHAC2 (101364510): putative glutathione-specific gamma-glutamylcyclotransferase 2 [K07232; EC 4.3.2.7]
* CHAC1 (101379224): glutathione-specific gamma-glutamylcyclotransferase 1 [K07232; EC 4.3.2.7]
* MLST8 (101373648): target of rapamycin complex subunit LST8 [K08266]
* DDIT4 (101367999): DNA damage-inducible transcript 4 protein [K08270]
* GABARAPL1 (101367890): gamma-aminobutyric acid receptor-associated protein-like 1 [K08341]
* GABARAPL2 (101368575): gamma-aminobutyric acid receptor-associated protein-like 2 [K08341]
* GABARAP (101374677): gamma-aminobutyric acid receptor-associated protein [K08341]
* LONP1 (101367221): lon protease homolog, mitochondrial [K08675; EC 3.4.21.53]
* EIF2AK3 (101365565): eukaryotic translation initiation factor 2-alpha kinase 3 isoform X1 [K08860; EC 2.7.11.1]
* ATF3 (101376883): cyclic AMP-dependent transcription factor ATF-3 [K09032]
* ATF5 (101367683): cyclic AMP-dependent transcription factor ATF-5 [K09044]
* HSPA5 (101381213): 78 kDa glucose-regulated protein isoform X1 [K09490; EC 5.6.1.10]
* PMAIP1 (101362130): phorbol-12-myristate-13-acetate-induced protein 1 [K10131]
* BBC3 (101366869): bcl-2-binding component 3 [K10132]
* TELO2 (101362233): telomere length regulation protein TEL2 homolog [K11137]
* PPP1R15A (101382397): protein phosphatase 1 regulatory subunit 15A [K14019]
* AKT1S1 (101366130): proline-rich AKT1 substrate 1 [K16184]
* EIF2AK1 (101380155): eukaryotic translation initiation factor 2-alpha kinase 1 isoform X1 [K16194; EC 2.7.11.1]
* EIF2AK2 (101373670): interferon-induced, double-stranded RNA-activated protein kinase [K16195; EC 2.7.11.1]
* EIF2AK4 (101374587): eukaryotic translation initiation factor 2-alpha kinase 4 [K16196; EC 2.7.11.1]
* PPP1R15B (101381698): protein phosphatase 1 regulatory subunit 15B [K17558]
* TRIB3 (101374836): tribbles homolog 3 [K19518]
* GRB10 (101363885): growth factor receptor-bound protein 10 [K20064]
* DEPTOR (101377058): DEP domain-containing mTOR-interacting protein [K20402]
* TTI1 (101370854): TELO2-interacting protein 1 [K20403]
* FGF21 (101373782): fibroblast growth factor 21 [K22429]
* CHCHD2 (101366108): coiled-coil-helix-coiled-coil-helix domain-containing protein 2 [K22758]
* CHCHD10 (101375072): coiled-coil-helix-coiled-coil-helix domain-containing protein 10 [K22759]
* OMA1 (101367320): metalloendopeptidase OMA1, mitochondrial [K23010; EC 3.4.24.-]

This pathway is Integrated stress response (ISR) signaling pathway - Odobenus rosmarus divergens (Pacific walrus).
KEGG pathway oro04156
Class: Cellular Processes > Cell growth and death
